Organism: Shinella fusca. Proteins placed by automatic annotation (unreviewed entries).

Sub-pathway: pyridoxine 5'-phosphate from D-erythrose 4-phosphate
Step 4 of 5: 4-hydroxythreonine-4-phosphate dehydrogenase (EC 1.1.1.262). Genes: pdxA (HNQ66_002667, A0A7W8DV06)
  4-(phosphooxy)-L-threonine + NAD(+) = 3-amino-2-oxopropyl phosphate + CO2 + NADH [RHEA:32275]
Step 5 of 5: pyridoxine 5'-phosphate synthase (EC 2.6.99.2). Genes: pdxJ (HNQ66_000246, A0A7W7YR86)
  3-amino-2-oxopropyl phosphate + 1-deoxy-D-xylulose 5-phosphate = pyridoxine 5'-phosphate + phosphate + 2 H2O + H(+) [RHEA:15265]

Pathway: pyridoxine 5'-phosphate biosynthesis (cofactor biosynthesis) in Shinella fusca.
